# Coenzyme metabolism > iron-sulfur cluster assembly machinery > mitochondrial ISC system > transfer phase > assembly factor (IBA57)

Organism: Triticum turgidum
Source: MapMan bin assignment (PLAZA 5.0)

Genes assigned to this bin (1):
- TRITD7Av1G019550

Identifier: 7.11.2.2.4
Parent bin: Coenzyme metabolism > iron-sulfur cluster assembly machinery > mitochondrial ISC system > transfer phase
